Organism: Rousettus aegyptiacus. Proteins placed by automatic annotation (unreviewed entries).

Sub-pathway: alpha-D-mannose 1-phosphate from D-fructose 6-phosphate
Step 1 of 2: mannose-6-phosphate isomerase (EC 5.3.1.8). Genes: HJG63_013476 (A0A7J8IN45)
  D-mannose 6-phosphate = D-fructose 6-phosphate [RHEA:12356]
Step 2 of 2: phosphomannomutase (EC 5.4.2.8). Genes: HJG63_015542 (A0A7J8F276), HJG63_015541 (A0A7J8JKR5)
  alpha-D-mannose 1-phosphate = D-mannose 6-phosphate [RHEA:11140]

Sub-pathway: GDP-alpha-D-mannose from alpha-D-mannose 1-phosphate (GTP route)
Step 1 of 1: mannose-1-phosphate guanylyltransferase (EC 2.7.7.13). Genes: HJG63_005711 (A0A7J8HPH0)
  alpha-D-mannose 1-phosphate + GTP + H(+) = GDP-alpha-D-mannose + diphosphate [RHEA:15229]

Pathway: GDP-alpha-D-mannose biosynthesis (nucleotide-sugar biosynthesis) in Rousettus aegyptiacus.
